Lipoprotein biosynthesis (diacylglyceryl transfer) in Chryseobacterium salivictor

Class: Protein modification. Proteins placed by automatic annotation (unreviewed entries).

Member: phosphatidylglycerol--prolipoprotein diacylglyceryl transferase (EC 2.5.1.145). Genes: lgt (NBC122_00064, A0A4V1AKN9)
  L-cysteinyl-[prolipoprotein] + a 1,2-diacyl-sn-glycero-3-phospho-(1'-sn-glycerol) = an S-1,2-diacyl-sn-glyceryl-L-cysteinyl-[prolipoprotein] + sn-glycerol 1-phosphate + H(+) [RHEA:56712]
